Valine, leucine and isoleucine biosynthesis - Bombilactobacillus folatiphilus
KEGG pathway bfp00290
Organism: Bombilactobacillus folatiphilus (Prokaryotes > Bacteria > Bacilli > Bombilactobacillus)
Genes are placed on KEGG's reference pathway by orthology. The organism may not use every step.
Only part of this genome's gene assignments is listed here.
Class: Metabolism > Amino acid metabolism

Reactions:
- Pyruvate => (S)-2-Acetolactate. (S)-2-Acetolactate + CO2 <=> 2 Pyruvate (R00226, EC 2.2.1.6). Catalysed by acetolactate synthase I/II/III large subunit: MOO45_06265, alsS (MOO45_06670).
- 3-Methyl-2-oxobutanoic acid => L-Valine. L-Valine + 2-Oxoglutarate <=> 3-Methyl-2-oxobutanoic acid + L-Glutamate (R01214, EC 2.6.1.42). Catalysed by branched-chain amino acid aminotransferase: MOO45_06130.
- 2-Oxobutanoate => (S)-2-Aceto-2-hydroxybutanoate. Pyruvate + 2-Oxobutanoate <=> (S)-2-Aceto-2-hydroxybutanoate + CO2 (R08648, EC 2.2.1.6). Catalysed by acetolactate synthase I/II/III large subunit: MOO45_06265, alsS.
- (S)-3-Methyl-2-oxopentanoic acid => L-Isoleucine. L-Isoleucine + 2-Oxoglutarate <=> (S)-3-Methyl-2-oxopentanoic acid + L-Glutamate (R02199, EC 2.6.1.42). Catalysed by branched-chain amino acid aminotransferase: MOO45_06130.
- L-Leucine <=> 4-Methyl-2-oxopentanoate. L-Leucine + 2-Oxoglutarate <=> 4-Methyl-2-oxopentanoate + L-Glutamate (R01090, EC 2.6.1.42). Catalysed by branched-chain amino acid aminotransferase: MOO45_06130.
